Non-phosphorylated Entner-Doudoroff pathway in Candidatus Nitricoxidivorans perseverans

Genome GCA_030246985.1 (Betaproteobacteria); 1 of 11 orthologous groups present.

- Gad, Gluconate dehydratase (COG4948; EC 4.2.1.39): OHM77_10830 (WIM05185.1, 308 aa)
Not found in this genome: Gdh (COG1063), Gld (COG2303), Gnl (COG3386), GntK (COG3265), GntF (COG1070), CutA (COG1529), CutB (COG1319), CutC (COG2080), GckA (COG2379), GarK (COG1929)
